# Hedgehog signaling pathway - fly - Pan paniscus (bonobo)
KEGG pathway pps04341
Organism: Pan paniscus (bonobo) (Eukaryotes > Animals > Mammals > Primates)
Derived from the reference map by orthology, which does not show that the pathway is active here.
Class: Environmental Information Processing > Signal transduction

Interactions and regulation (reference wiring, genes placed by orthology)
- PTCH1 inhibits SMO.
- SMURF2/SMURF1 activates PTCH1.
- STK36 inhibits SUFU.
- GRK6/GRK4/GRK5 activates SMO by phosphorylation.
- PRKACA/PRKACB/PRKACG activates SMO by phosphorylation.
- CSNK1A1 group (CSNK1A1, CSNK1A1L, CSNK1G2, CSNK1G3, CSNK1G1, CSNK1E, 100990723 [CSNK1A]) activates SMO by phosphorylation.

Genes
- GSK3B (100972306): glycogen synthase kinase-3 beta isoform X2 [K03083; EC 2.7.11.26]
- SKP1 (100981953): S-phase kinase-associated protein 1 [K03094]
- 100996208: S-phase kinase-associated protein 1-like [K03094]
- 106635345: S-phase kinase-associated protein 1-like [K03094]
- CUL1 (100972042): cullin-1 [K03347]
- FBXW11 (100976100): F-box/WD repeat-containing protein 11 isoform X7 [K03362]
- BTRC (100977066): F-box/WD repeat-containing protein 1A isoform X10 [K03362]
- 100970959: E3 ubiquitin-protein ligase RBX1-like [K03868; EC 2.3.2.32]
- RBX1 (100981636): E3 ubiquitin-protein ligase RBX1 [K03868; EC 2.3.2.32]
- CUL3 (100979601): cullin-3 isoform X1 [K03869]
- PRKACA (100968237): cAMP-dependent protein kinase catalytic subunit alpha isoform X1 [K04345; EC 2.7.11.11]
- PRKACB (100970917): cAMP-dependent protein kinase catalytic subunit beta isoform X1 [K04345; EC 2.7.11.11]
- PRKACG (100982589): cAMP-dependent protein kinase catalytic subunit gamma [K04345; EC 2.7.11.11]
- BMP4 (100987443): bone morphogenetic protein 4 isoform X1 [K04662]
- SMURF2 (100977875): E3 ubiquitin-protein ligase SMURF2 isoform X1 [K04678; EC 2.3.2.26]
- SMURF1 (100995165): E3 ubiquitin-protein ligase SMURF1 isoform X1 [K04678; EC 2.3.2.26]
- PTCH1 (100970040): protein patched homolog 1 isoform X3 [K06225]
- SMO (100979453): protein smoothened isoform X1 [K06226]
- STK36 (100986886): serine/threonine-protein kinase 36 isoform X1 [K06228; EC 2.7.11.1]
- SUFU (100970947): suppressor of fused homolog isoform X1 [K06229]
- GRK6 (100972068): G protein-coupled receptor kinase 6 isoform X1 [K08291; EC 2.7.11.16]
- GRK4 (100972921): G protein-coupled receptor kinase 4 isoform X2 [K08291; EC 2.7.11.16]
- GRK5 (100975050): G protein-coupled receptor kinase 5 isoform X1 [K08291; EC 2.7.11.16]
- CSNK1A1 (100978340): casein kinase I isoform X3 [K08957; EC 2.7.11.1]
- CSNK1A1L (100988309): casein kinase I [K08957; EC 2.7.11.1]
- 100990723: casein kinase I-like [K08957; EC 2.7.11.1]
- CSNK1G2 (100968831): casein kinase I isoform X1 [K08958; EC 2.7.11.1]
- CSNK1G3 (100973942): casein kinase I isoform X1 [K08958; EC 2.7.11.1]
- CSNK1G1 (100974960): casein kinase I isoform X9 [K08958; EC 2.7.11.1]
- CSNK1E (100975570): casein kinase I isoform X3 [K08960; EC 2.7.11.1]
- EN2 (100996220): homeobox protein engrailed-2 [K09319]
- EN1 (117979338): homeobox protein engrailed-1 [K09319]
- SPOP (100969753): speckle-type POZ protein [K10523]
- SPOPL (100971852): speckle-type POZ protein-like isoform X1 [K10523]
- HHAT (100981179): protein-cysteine N-palmitoyltransferase HHAT [K24678; EC 2.3.1.-]
- DISP1 (100986867): protein dispatched homolog 1 isoform X1 [K24680]
